Pyruvate fermentation to lactate in Thermus arciformis

Class: Fermentation. Proteins placed by automatic annotation (unreviewed entries).

Sub-pathway: (S)-lactate from pyruvate
Step 1 of 1: L-lactate dehydrogenase (EC 1.1.1.27). Genes: ldh (SAMN04488243_11740, A0A1G7H457)
  (S)-lactate + NAD(+) = pyruvate + NADH + H(+) [RHEA:23444]
